Ubiquinone biosynthesis in Rouxiella aceris

Class: Cofactor biosynthesis. Proteins placed by automatic annotation (unreviewed entries).

Member: chorismate lyase (EC 4.1.3.40). Genes: ubiC (GW590_16670, A0A848MJL9)
  chorismate = 4-hydroxybenzoate + pyruvate [RHEA:16505]
Member: 4-hydroxybenzoate polyprenyltransferase (EC 2.5.1.39). Genes: ubiA (GW590_16675, A0A848MJ62)
  all-trans-octaprenyl diphosphate + 4-hydroxybenzoate = 4-hydroxy-3-(all-trans-octaprenyl)benzoate + diphosphate [RHEA:27782]
Member: 2-methoxy-6-polyprenyl-1,4-benzoquinol methylase (EC 2.1.1.201); demethylmenaquinone methyltransferase (EC 2.1.1.163). Genes: ubiE (GW590_22510, A0A848MMH1)
  a 2-methoxy-6-(all-trans-polyprenyl)benzene-1,4-diol + S-adenosyl-L-methionine = a 5-methoxy-2-methyl-3-(all-trans-polyprenyl)benzene-1,4-diol + S-adenosyl-L-homocysteine + H(+) [RHEA:28286]
  a 2-demethylmenaquinol + S-adenosyl-L-methionine = a menaquinol + S-adenosyl-L-homocysteine + H(+) [RHEA:42640]
Member: 4-hydroxy-3-polyprenylbenzoate decarboxylase (EC 4.1.1.98). Genes: ubiD (GW590_22465, A0A848MM23)
  a 4-hydroxy-3-(all-trans-polyprenyl)benzoate + H(+) = a 2-(all-trans-polyprenyl)phenol + CO2 [RHEA:41680]
Member: 3-demethylubiquinol 3-O-methyltransferase (EC 2.1.1.64); 2-polyprenyl-6-hydroxyphenol methylase (EC 2.1.1.222). Genes: ubiG (GW590_10405, A0A848MGD4)
  a 3-demethylubiquinol + S-adenosyl-L-methionine = a ubiquinol + S-adenosyl-L-homocysteine + H(+) [RHEA:44380]
  a 3-(all-trans-polyprenyl)benzene-1,2-diol + S-adenosyl-L-methionine = a 2-methoxy-6-(all-trans-polyprenyl)phenol + S-adenosyl-L-homocysteine + H(+) [RHEA:31411]
Other members. Genes: ubiI (GW590_01130, A0A848MB67), ubiF (GW590_05300, A0A848MDU3), ubiH (GW590_01135, A0A848ME55), ubiK (GW590_02555, A0A848MEZ2), ubiU (GW590_02875, A0A848MF73), ubiT (GW590_02870, A0A848MFF3), ubiV (GW590_02880, A0A848MFM8), ubiB (GW590_22500, A0A848MPA5), ubiJ (GW590_22505, A0A848MRA3)
